Protein modification > lipidation > glycophosphatidylinositol (GPI) anchor addition > GPI pre-assembly
Chenopodium quinoa, MapMan bin assignment (MapMan store resource 546)

Identifier: 18.3.4.1
Parent bin: Protein modification > lipidation > glycophosphatidylinositol (GPI) anchor addition
Child terms with annotated genes: Protein modification > lipidation > glycophosphatidylinositol (GPI) anchor addition > GPI pre-assembly > GPI N-acetylglucosamine transferase complex (12); Protein modification > lipidation > glycophosphatidylinositol (GPI) anchor addition > GPI pre-assembly > N-acetylglucosaminyl-phosphatidylinositol de-N-acetylase (PIG-L) (4); Protein modification > lipidation > glycophosphatidylinositol (GPI) anchor addition > GPI pre-assembly > mannosyltransferase-I complex (3); Protein modification > lipidation > glycophosphatidylinositol (GPI) anchor addition > GPI pre-assembly > mannosyltransferase-II (PIG-V) (3); Protein modification > lipidation > glycophosphatidylinositol (GPI) anchor addition > GPI pre-assembly > mannosyltransferase-III (PIG-B) (2); Protein modification > lipidation > glycophosphatidylinositol (GPI) anchor addition > GPI pre-assembly > phosphoethanolamine transferase-I (PIG-N) (2); Protein modification > lipidation > glycophosphatidylinositol (GPI) anchor addition > GPI pre-assembly > phosphoethanolamine transferase-II (PIG-F) (2); Protein modification > lipidation > glycophosphatidylinositol (GPI) anchor addition > GPI pre-assembly > phosphodiesterase (PIG-O) (2)

Protein modification > lipidation > glycophosphatidylinositol (GPI) anchor addition > GPI pre-assembly > GPI N-acetylglucosamine transferase complex (12):
aur62023912-ra, aur62021410-ra, aur62030390-ra, aur62009232-ra, aur62038334-ra, aur62040653-ra, aur62003746-ra, aur62021407-ra, aur62002049-ra, aur62026144-ra, aur62010895-ra, aur62040232-ra

Protein modification > lipidation > glycophosphatidylinositol (GPI) anchor addition > GPI pre-assembly > N-acetylglucosaminyl-phosphatidylinositol de-N-acetylase (PIG-L) (4):
aur62002652-ra, aur62021469-ra, aur62010959-ra, aur62007426-ra

Protein modification > lipidation > glycophosphatidylinositol (GPI) anchor addition > GPI pre-assembly > mannosyltransferase-I complex (3):
- aur62026384-ra
- aur62026210-ra
- aur62033976-ra

Protein modification > lipidation > glycophosphatidylinositol (GPI) anchor addition > GPI pre-assembly > mannosyltransferase-II (PIG-V) (3):
- aur62000023-ra
- aur62037285-ra
- aur62019194-ra

Protein modification > lipidation > glycophosphatidylinositol (GPI) anchor addition > GPI pre-assembly > mannosyltransferase-III (PIG-B) (2):
- aur62013597-ra
- aur62026693-ra

Protein modification > lipidation > glycophosphatidylinositol (GPI) anchor addition > GPI pre-assembly > phosphoethanolamine transferase-I (PIG-N) (2):
aur62032098-ra aur62037862-ra

Protein modification > lipidation > glycophosphatidylinositol (GPI) anchor addition > GPI pre-assembly > phosphoethanolamine transferase-II (PIG-F) (2):
- aur62012861-ra
- aur62034078-ra

Protein modification > lipidation > glycophosphatidylinositol (GPI) anchor addition > GPI pre-assembly > phosphodiesterase (PIG-O) (2):
aur62010786-ra, aur62019782-ra
